238.47 (emmamglass/ProbioticsAndWomensHealth): Drug metabolism - cytochrome P450
Organism: Elizabethkingia meningoseptica
4 reactions and 8 genes.
The model file names no subsystems; reactions are grouped by the subsystem or pathway that their identifiers have in BiGG, VMH, KEGG or MetaCyc, so a group may be only a fragment of its pathway.
Identifiers like hya:HY04AAS1_1631 are KEGG genes, often of other species, which seem to stand in for this genome's matching genes.

reaction | equation | compartment | EC | gene rule | PMID
rxn11834_c: 2-phenyl-1,3-propanediol monocarbamate:NAD+ oxidoreductase | 2-Phenyl-1,3-propanediol monocarbamate + NAD <=> 3-Carbamoyl-2-phenylpropionaldehyde + NADH + H+ | cytosol | 1.1.1.1 | hya:HY04AAS1_1631 or paej:H70737_30070 or bcr:BCAH187_A3528 or bcer:BCK_17725 or clac:EG342_11865 or emg:BBD33_07585 | -
rxn11838_c: 4-hydroxy-5-phenyltetrahydro-1,3-oxazin-2-one:NAD+ oxidoreductase | 4-Hydroxy-5-phenyltetrahydro-1,3-oxazin-2-one + NAD => 5-Phenyl-1,3-oxazinane-2,4-dione + NADH + H+ | cytosol | 1.1.1.1 | hya:HY04AAS1_1631 or paej:H70737_30070 or bcr:BCAH187_A3528 or bcer:BCK_17725 or clac:EG342_11865 or emg:BBD33_07585 | -
rxn11809_c: alcophosphamide:NAD+ oxidoreductase | Aldophosphamide + NADH + H+ <=> Alcophosphamide + NAD | cytosol | 1.1.1.1 | hya:HY04AAS1_1631 or paej:H70737_30070 or bcr:BCAH187_A3528 or bcer:BCK_17725 or clac:EG342_11865 or emg:BBD33_07585 | -
rxn11808_c: 4-Glutathionyl Cyclophosphamide Hydrolase | GSH + Aldophosphamide <=> 4-Glutathionyl cyclophosphamide + H2O | cytosol | 2.5.1.18 | hsi:BOX17_13615 or mrm:A7982_02346 | -